Pathway: Cyanoamino acid metabolism - Salinicoccus bachuensis
KEGG pathway sbah00460
Organism: Salinicoccus bachuensis (Prokaryotes > Bacteria > Bacilli > Salinicoccus)
Projected from a reference pathway through KEGG orthologs, so not all of it need apply to this organism.
Only part of this genome's gene assignments is listed here.
Class: Metabolism > Metabolism of other amino acids

Reactions:
* Glycine <=> L-Serine. 5,10-Methylenetetrahydrofolate + Glycine + H2O <=> Tetrahydrofolate + L-Serine (R00945, EC 2.1.2.1). Catalysed by glycine hydroxymethyltransferase: glyA (RQP18_10740).
